Pyruvate metabolism - Kluyveromyces marxianus
KEGG pathway kmx00620
Organism: Kluyveromyces marxianus (Eukaryotes > Fungi > Ascomycetes > Saccharomycetes)
Derived from the reference map by orthology, which does not show that the pathway is active here.
Class: Metabolism > Carbohydrate metabolism

Pyruvate oxidation, pyruvate => acetyl-CoA (module M00307, complete in this genome):
Step 1: Pyruvate + Thiamin diphosphate => 2-(alpha-Hydroxyethyl)thiamine diphosphate. Pyruvate + Thiamin diphosphate <=> 2-(alpha-Hydroxyethyl)thiamine diphosphate + CO2 (R00014, EC 1.2.4.1). Catalysed by pyruvate dehydrogenase E1 component subunit alpha: PDA1 (KLMA_20172); pyruvate dehydrogenase E1 component subunit beta: PDB1 (KLMA_20278).
Step 2: 2-(alpha-Hydroxyethyl)thiamine diphosphate + Enzyme N6-(lipoyl)lysine <=> [Dihydrolipoyllysine-residue acetyltransferase] S-acetyldihydrolipoyllysine + Thiamin diphosphate (R03270, EC 1.2.4.1). Catalysed by pyruvate dehydrogenase E1 component subunit alpha: PDA1; pyruvate dehydrogenase E1 component subunit beta: PDB1.
Step 3: [Dihydrolipoyllysine-residue acetyltransferase] S-acetyldihydrolipoyllysine <=> Acetyl-CoA + Enzyme N6-(dihydrolipoyl)lysine. Acetyl-CoA + Enzyme N6-(dihydrolipoyl)lysine <=> CoA + [Dihydrolipoyllysine-residue acetyltransferase] S-acetyldihydrolipoyllysine (R02569, EC 2.3.1.12). Catalysed by pyruvate dehydrogenase E2 component (dihydrolipoyllysine-residue acetyltransferase): LAT1 (KLMA_60529).
- Alternative to steps 1-3: Pyruvate => Acetyl-CoA. Pyruvate + CoA + NAD+ <=> Acetyl-CoA + CO2 + NADH + H+ (R00209, EC 1.2.1.104). Catalysed by pyruvate dehydrogenase E1 component subunit alpha: PDA1; pyruvate dehydrogenase E1 component subunit beta: PDB1; dihydrolipoyl dehydrogenase: LPD1 (KLMA_60420); pyruvate dehydrogenase E2 component (dihydrolipoyllysine-residue acetyltransferase): LAT1.
Step 4: Enzyme N6-(dihydrolipoyl)lysine <=> Enzyme N6-(lipoyl)lysine. Enzyme N6-(dihydrolipoyl)lysine + NAD+ <=> Enzyme N6-(lipoyl)lysine + NADH + H+ (R07618, EC 1.8.1.4). Catalysed by dihydrolipoyl dehydrogenase: LPD1.

Further reactions:
- Oxaloacetate <=> (S)-Malate. (S)-Malate + NAD+ <=> Oxaloacetate + NADH + H+ (R00342, EC 1.1.1.37). Catalysed by malate dehydrogenase: MDH3 (KLMA_40055), MDH2 (KLMA_40391), MDH1 (KLMA_60167).
- Phosphoenolpyruvate => Pyruvate. ATP + Pyruvate <=> ADP + Phosphoenolpyruvate (R00200, EC 2.7.1.40). Catalysed by pyruvate kinase: PYK1 (KLMA_60219).
- Acetyl-CoA => Acetate. Acetyl-CoA + H2O <=> CoA + Acetate (R00227, EC 3.1.2.1). Catalysed by acetyl-CoA hydrolase: ACH1 (KLMA_20042).
- Acetate <=> Acetyl adenylate. ATP + Acetate <=> Diphosphate + Acetyl adenylate (R00316, EC 6.2.1.1). Catalysed by acetyl-CoA synthetase: ACS1 (KLMA_30602), ACS2 (KLMA_50533).
- Acetyl adenylate <=> Acetyl-CoA. Acetyl adenylate + CoA <=> AMP + Acetyl-CoA (R00236, EC 6.2.1.1). Catalysed by acetyl-CoA synthetase: ACS1, ACS2.
- Acetyl-CoA => Acetoacetyl-CoA. 2 Acetyl-CoA <=> CoA + Acetoacetyl-CoA (R00238, EC 2.3.1.9). Catalysed by acetyl-CoA C-acetyltransferase: ERG10 (KLMA_60383).
- Acetyl-CoA => (R)-2-Hydroxybutane-1,2,4-tricarboxylate. Acetyl-CoA + H2O + 2-Oxoglutarate <=> (R)-2-Hydroxybutane-1,2,4-tricarboxylate + CoA (R00271, EC 2.3.3.14). Catalysed by homocitrate synthase: LYS21 (KLMA_10771), LYS21 (KLMA_60493).
- Acetyl-CoA => (S)-Malate. (S)-Malate + CoA <=> Acetyl-CoA + H2O + Glyoxylate (R00472, EC 2.3.3.9). Catalysed by malate synthase: MLS1 (KLMA_60243).
- (S)-Malate <=> Pyruvate. (S)-Malate + NAD+ <=> Pyruvate + CO2 + NADH + H+ (R00214, EC 1.1.1.38). Catalysed by malate dehydrogenase (oxaloacetate-decarboxylating): MAE1 (KLMA_60335).
- Pyruvate => Oxaloacetate. ATP + Pyruvate + HCO3- <=> ADP + Orthophosphate + Oxaloacetate (R00344, EC 6.4.1.1). Catalysed by pyruvate carboxylase: PYC2 (KLMA_10253).
- Acetyl-CoA => Malonyl-CoA. ATP + Acetyl-CoA + HCO3- <=> ADP + Orthophosphate + Malonyl-CoA (R00742, EC 6.4.1.2). Catalysed by acetyl-CoA carboxylase / biotin carboxylase 1: ACC1 (KLMA_60469).
- Acetyl-CoA => alpha-Isopropylmalate. alpha-Isopropylmalate + CoA <=> Acetyl-CoA + 3-Methyl-2-oxobutanoic acid + H2O (R01213, EC 2.3.3.13). Catalysed by 2-isopropylmalate synthase: LEU4 (KLMA_50402), LEU4 (KLMA_60226).
- (R)-Lactate => Pyruvate. (R)-Lactate + 2 Ferricytochrome c <=> Pyruvate + 2 Ferrocytochrome c + 2 H+ (R00197, EC 1.1.2.4). Catalysed by D-lactate dehydrogenase (cytochrome): DLD1 (KLMA_10649), DLD1 (KLMA_40583), DLD1 (KLMA_50301).
- Pyruvate => (R)-Lactate. Pyruvate + (R)-2-Hydroxyglutarate <=> (R)-Lactate + 2-Oxoglutarate (R11593, EC 1.1.99.40). Catalysed by (R)-2-hydroxyglutarate---pyruvate transhydrogenase: DLD2 (KLMA_60482).
- Oxaloacetate <=> Phosphoenolpyruvate. ATP + Oxaloacetate <=> ADP + Phosphoenolpyruvate + CO2 (R00341, EC 4.1.1.49). Catalysed by phosphoenolpyruvate carboxykinase (ATP): PCK1 (KLMA_30719).
- Phosphoenolpyruvate => Pyruvate. Nucleoside triphosphate + Pyruvate <=> NDP + Phosphoenolpyruvate (R02320, EC 2.7.1.40). Catalysed by pyruvate kinase: PYK1.
- (S)-Malate <=> Fumarate. (S)-Malate <=> Fumarate + H2O (R01082, EC 4.2.1.2). Catalysed by fumarate hydratase, class II: FUM1 (KLMA_80028).
- (S)-Lactate => Pyruvate. (S)-Lactate + 2 Ferricytochrome c <=> Pyruvate + 2 Ferrocytochrome c + 2 H+ (R00196, EC 1.1.2.3). Catalysed by L-lactate dehydrogenase (cytochrome): CYB2 (KLMA_10621), CYB2 (KLMA_30013).
- Ethanol <=> Acetaldehyde. Ethanol + NADP+ <=> Acetaldehyde + NADPH + H+ (R00746, EC 1.1.1.2). Catalysed by alcohol dehydrogenase (NADP+): ADH6 (KLMA_80339).
- Acetaldehyde <=> Acetate. Acetaldehyde + NAD+ + H2O <=> Acetate + NADH + H+ (R00710, EC 1.2.1.3). Catalysed by aldehyde dehydrogenase (NAD+): ALD6 (KLMA_10742), aldA (KLMA_20672), ALD2 (KLMA_20673), HFD1 (KLMA_30107), ALD5 (KLMA_40404), ALD4 (KLMA_50012).
- Ethanol <=> Acetaldehyde. Ethanol + NAD+ <=> Acetaldehyde + NADH + H+ (R00754, EC 1.1.1.1). Catalysed by S-(hydroxymethyl)glutathione dehydrogenase / alcohol dehydrogenase: SFA1 (KLMA_50315); alcohol dehydrogenase, propanol-preferring: ADH4b (KLMA_20158), ADH1 (KLMA_40102), ADH2 (KLMA_40220), ADH3 (KLMA_80306); alcohol dehydrogenase: ADH4a (KLMA_20005).
- (R)-S-Lactoylglutathione => (R)-Lactate. (R)-S-Lactoylglutathione + H2O <=> Glutathione + (R)-Lactate (R01736, EC 3.1.2.6). Catalysed by hydroxyacylglutathione hydrolase: GLO4 (KLMA_30243).
- Methylglyoxal <=> (S)-Lactaldehyde. (S)-Lactaldehyde + NADP+ <=> Methylglyoxal + NADPH + H+ (R02260, EC 1.1.1.283). Catalysed by NADPH-dependent methylglyoxal reductase: ARI1 (KLMA_30018), KLMA_40628, GRE2 (KLMA_60425), KLMA_80004, KLMA_80060.
- Methylglyoxal => (R)-Lactate. (R)-Lactate <=> Methylglyoxal + H2O (R09796, EC 4.2.1.130). Catalysed by D-lactate dehydratase: HSP31 (KLMA_80019).
- (R)-S-Lactoylglutathione <=> Methylglyoxal. (R)-S-Lactoylglutathione <=> Glutathione + Methylglyoxal (R02530, EC 4.4.1.5). Catalysed by lactoylglutathione lyase: GLO1 (KLMA_60462).

Compounds on the reference map, across all species:
Pyruvate; Acetyl-CoA; Acetate; Oxaloacetate; Succinate; Formate; Thiamin diphosphate; Phosphoenolpyruvate; Malonyl-CoA; Acetaldehyde; Fumarate; (S)-Malate; (S)-Lactate; Acetyl phosphate; (R)-Lactate; Acetoacetyl-CoA; (S)-Lactaldehyde; Ethanol; Methylglyoxal; (R)-Lactaldehyde; (R)-2-Hydroxybutane-1,2,4-tricarboxylate; (R)-2-Ethylmalate; alpha-Isopropylmalate; Acetylenedicarboxylate; (R)-S-Lactoylglutathione; 2-Hydroxyethylenedicarboxylate; 2-(alpha-Hydroxyethyl)thiamine diphosphate; Acetyl adenylate; 2-Propylmalate; Enzyme N6-(lipoyl)lysine; Enzyme N6-(dihydrolipoyl)lysine; [Dihydrolipoyllysine-residue acetyltransferase] S-acetyldihydrolipoyllysine

Modules complete in this genome:
- Pyruvate oxidation, pyruvate => acetyl-CoA (M00307)

Related pathways:
- Glycolysis / Gluconeogenesis; Citrate cycle (TCA cycle); Fatty acid biosynthesis; Alanine, aspartate and glutamate metabolism; Glycine, serine and threonine metabolism; Valine, leucine and isoleucine biosynthesis; Lysine biosynthesis; Glyoxylate and dicarboxylate metabolism; Propanoate metabolism; Butanoate metabolism; Nicotinate and nicotinamide metabolism
